Organism: Rattus norvegicus (translated from human by orthology)
Evidence: text mining, prediction, high-throughput screens or automatic expansion of pathway diagrams; not curated as such by hand

Text-mined or predicted regulation:
- A0A0G2K2H2 acts on [this gene product] [REACH, Sparser; PMID 11782491, 15378014, 18361411, 22750751, 26549232]
- A0A8I5Y5L2 acts on [this gene product] [REACH; PMID 22567403, 23267122, 27958595]
- A6KSF8 acts on [this gene product] [REACH; PMID 25893302]
- Gh1 (Somatotropin) acts on [this gene product] [REACH; PMID 28586101]
- Mcf2 acts on [this gene product] [REACH; PMID 11943472]
- Nrg1 acts on [this gene product] [Sparser; PMID 25893302]
- Signalling regulators without a cited paper, each acts on [this gene product]: A0A8I5ZXM5 [Sparser]
- Sp1 (Transcription factor Sp1) induces transcription of [this gene product] [ExTRI, GEREDB; PMID 11827459]
- Transcription factors without a cited paper, each regulates transcription of [this gene product]: A0A8I5ZMQ8, Esr1, Ets1, Fos, Foxa1, Gata3, Mitf, Spi1, Tfap2c [PAZAR, DoRothEA confidence D]; Cebpz, Irf3, Nfya, Zfx [ReMap, DoRothEA confidence D]; E2f4, Tp53 [ARACNe-GTEx, PAZAR, DoRothEA confidence D]

Target: Nf2
Identifier: A0A8I6A8G0